Sulfur relay system - Clavibacter californiensis
KEGG pathway ccaf04122
Organism: Clavibacter californiensis (Prokaryotes > Bacteria > Actinomycetota > Clavibacter)
The steps and any description are KEGG's general ones. This genome's genes are matched to them by orthology.
Only part of this genome's gene assignments is listed here.
Class: Genetic Information Processing > Folding, sorting and degradation

Ubiquitin and ubiquitin-like proteins (Ubls) are signalling messengers that control many cellular functions, such as cell proliferation, apoptosis, and DNA repair. It is suggested that Ub-protein modification evolved from prokaryotic sulfurtransfer systems. Molybdenum cofactor (Moco) and thiamin are sulfur-containing cofactors whose biosynthesis includes a key sulfur transfer step that uses unique sulfur carrier proteins, MoaD and ThiS. Ubiquitin, MoaD, and ThiS are all structurally related proteins whose C-termini are activated through adenylation by homologous E1-like enzymes. s2T biosynthesis may share similar chemistry with Moco and thiamin synthesis. In Saccharomyces cerevisiae, Urm1 and Uba4 function as part of a ubl protein conjugation system, though they have sequence homology to bacterial sulfur-transfer enzymes and the ability to function in sulfur transfer.

Interactions and regulation (reference wiring, genes placed by orthology)
* Key: -> activation, -| inhibition, => induced expression, =| repressed expression, --- binding, -+- dissociation, ..> indirect effect, -/- lost interaction, ... state change.
* FGD68_09385 [iscS] -> FGD68_10765 [TST]/FGD68_14435 [TST]
* FGD68_09385 [iscS] -> FGD68_14120 [moeZR]

Genes
* mnmA (FGD68_09390): tRNA 2-thiouridine(34) synthase MnmA [K00566; EC 2.8.1.13]
* FGD68_10765: sulfurtransferase [K01011; EC 2.8.1.1, 2.8.1.2]
* FGD68_14435: sulfurtransferase [K01011; EC 2.8.1.1, 2.8.1.2]
* FGD68_13870: molybdenum cofactor biosynthesis protein MoaE [K03635; EC 2.8.1.12]
* moaC (FGD68_13880): cyclic pyranopterin monophosphate synthase MoaC [K03637; EC 4.6.1.17]
* moaA (FGD68_14045): GTP 3',8-cyclase MoaA [K03639; EC 4.1.99.22]
* FGD68_09385: cysteine desulfurase [K04487; EC 2.8.1.7]
* FGD68_14120: ThiF family adenylyltransferase [K21147; EC 2.7.7.80, 2.7.7.-, 2.8.1.11, 2.8.1.-]
